Protoporphyrin-IX biosynthesis in Acinetobacter gandensis

Class: Porphyrin-containing compound metabolism. Proteins placed by automatic annotation (unreviewed entries).

Sub-pathway: 5-aminolevulinate from L-glutamyl-tRNA(Glu)
Step 1 of 2: glutamyl-tRNA reductase (EC 1.2.1.70). Genes: hemA (A9J31_04550, A0A1A7R7Y0)
  (S)-4-amino-5-oxopentanoate + tRNA(Glu) + NADP(+) = L-glutamyl-tRNA(Glu) + NADPH + H(+) [RHEA:12344]
Step 2 of 2: glutamate-1-semialdehyde 2,1-aminomutase (EC 5.4.3.8). Genes: hemL (A9J31_11765, A0A1A7RE34)
  (S)-4-amino-5-oxopentanoate = 5-aminolevulinate [RHEA:14265]

Sub-pathway: coproporphyrinogen-III from 5-aminolevulinate
Step 1 of 4: porphobilinogen synthase (EC 4.2.1.24). Genes: A9J31_08025 (A0A1A7RBH5)
  2 5-aminolevulinate = porphobilinogen + 2 H2O + H(+) [RHEA:24064]
Step 2 of 4: hydroxymethylbilane synthase (EC 2.5.1.61). Genes: hemC (A9J31_00410, A0A1A7REQ5)
  4 porphobilinogen + H2O = hydroxymethylbilane + 4 NH4(+) [RHEA:13185]
Step 3 of 4: uroporphyrinogen-III synthase (EC 4.2.1.75). Genes: A9J31_00405 (A0A1A7REZ6)
  hydroxymethylbilane = uroporphyrinogen III + H2O [RHEA:18965]
Step 4 of 4: uroporphyrinogen decarboxylase (EC 4.1.1.37). Genes: hemE (A9J31_07420, A0A1A7RB66)
  uroporphyrinogen III + 4 H(+) = coproporphyrinogen III + 4 CO2 [RHEA:19865]

Sub-pathway: protoporphyrinogen-IX from coproporphyrinogen-III (AdoMet route)
Step 1 of 1: coproporphyrinogen dehydrogenase (EC 1.3.98.3). Genes: A9J31_01970 (A0A1A7RCB0)
  coproporphyrinogen III + 2 S-adenosyl-L-methionine = protoporphyrinogen IX + 2 5'-deoxyadenosine + 2 L-methionine + 2 CO2 [RHEA:15425]

Sub-pathway: protoporphyrinogen-IX from coproporphyrinogen-III (O2 route)
Step 1 of 1: coproporphyrinogen oxidase (EC 1.3.3.3). Genes: hemF (A9J31_01975, A0A1A7RC58)
  coproporphyrinogen III + O2 + 2 H(+) = protoporphyrinogen IX + 2 CO2 + 2 H2O [RHEA:18257]

Sub-pathway: protoporphyrin-IX from protoporphyrinogen-IX
Step 1 of 1. Genes: A9J31_07815 (A0A1A7R952)
  protoporphyrinogen IX + 3 A = protoporphyrin IX + 3 AH2 [RHEA:62000]
